Pathway: Biosynthesis of various plant secondary metabolites - Campylobacter vulpis
KEGG pathway cvu00999
Organism: Campylobacter vulpis (Prokaryotes > Bacteria > Campylobacterota > Campylobacter)
The steps and any description are KEGG's general ones. This genome's genes are matched to them by orthology.
Only part of this genome's gene assignments is listed here.
Class: Metabolism > Biosynthesis of other secondary metabolites

## Reactions
- L-Methionine => S-Adenosyl-L-methionine. Orthophosphate + Diphosphate + S-Adenosyl-L-methionine <=> ATP + L-Methionine + H2O (R00177, EC 2.5.1.6). Catalysed by S-adenosylmethionine synthetase: metK (CVULP_0053).
- 3-Dehydroshikimate => 3,5-Dehydroshikimate. 3-Dehydroshikimate + NADP+ <=> 3,5-Dehydroshikimate + NADPH + H+ (R12885, EC 1.1.1.25). Catalysed by shikimate dehydrogenase: aroE (CVULP_0582).
